N(7)-methylguanine-tRNA biosynthesis in Roseateles oligotrophus

Class: tRNA modification. Proteins placed by automatic annotation (unreviewed entries).

Member: tRNA (guanine(46)-N(7))-methyltransferase (EC 2.1.1.33). Genes: trmB (HNP55_002447, A0A840L5T2)
  guanosine(46) in tRNA + S-adenosyl-L-methionine = N(7)-methylguanosine(46) in tRNA + S-adenosyl-L-homocysteine [RHEA:42708]
